Organism: Prunus persica
Source: PpersicaCyc enzyme list, placed on PMN pathways by enzyme name (computationally predicted pathway/genome database)

Reaction steps:
1. (2S)-naringenin + NADPH + H+ => apiforol + NADP+ (EC 1.1.1.234)
   enzyme: naringenin 4-reductase, encoded by Prupe.8G083600
2. apiforol + 2-oxoglutarate + dioxygen => apigeninidin + succinate + CO2 + 2 H2O (EC 1.14.20.-)
   no enzyme is linked to this step in the database
3. UDP-α-D-glucose + apigeninidin => apigeninidin 5-O-glucoside + UDP + H+ (EC 2.4.1.-)
   enzyme: apigeninidin 5-O-glucosyltransferase, encoded by Prupe.6G136900

Genes (2): Prupe.8G083600, Prupe.6G136900

Pathway name: apigeninidin 5-O-glucoside biosynthesis

Identifier: PWY-7253
Pathway class: Anthocyanin Biosynthesis
Linked pathways: (2S)-naringenin -> luteolin biosynthesis
Expected taxonomic range: Viridiplantae
Expected taxonomic range: Viridiplantae
References: PMID 11402179, 15944692, 16832053, 12667486, 20458497

Summary (from the reference record of this pathway):
Anthocyanins can be divided in two groups, the common 3-hydroxyanthocyanins which bear a hydroxyl group at the 3-position of the C-ring and the rare 3-deoxyanthocyanidins which are lacking this hydroxyl group. 3-Deoxyanthocyanidins are found mostly in mosses and ferns and have been reported in higher plants especially in the New World angiosperm families Gesneriaceae and Bignoniaceae and some members of the Poaceae such as maize, sorghum and sugarcane. In the highly developed Gesneriaceae species the 3-deoxyanthocyanidins are mostly involved in providing orange-red to scarlet flower colors which have been discussed as attractants for bird pollinators. In addition, they are known to be induced as phytoalexins in response to pathogenic attacks in apple and sorghum [PMID 12667486]. The occurrence of the 3-deoxyanthocyanidins apigeninidin (this pathway) and luteolinidin has been reported from petals of Sinningia cardinalis and silk tissue of maize. Both 3-deoxyanthocyanidins are precursors to the corresponding 5-O-glucosides, i.e. apigeninidin 5-O-glucoside (this pathway) and luteolinidin 5-O-glucoside (see luteolinidin 5-O-glucoside biosynthesis) and the polymerized phlobaphenes in maize [PMID 11402179]. The first committed step of the pathway is the reduction of the respective flavanones forming flavan 4-ols. The structures of the flavan 4-ols have been questioned and a retrodihydrochalcone structure (2,4,4',6-tetrahydroxydihydrochalcone) proposed instead. However, further research is needed to address this question in more detail. Naringenin is the flavanone that starts the apigeninidin 5-O-glucoside biosynthesis. The flavanone 4-reductase catalyzing this reaction has been purified and characterized from Sinningia and maize. It could be demonstrated that the enzyme had a dual activity as it also accepted dihydroflavonols, hence acted as dihydroflavonol 4-reductase (DFR)/flavanone 4-reductase (FNR). The formation of 3-deoxyanthocyanins is influenced by the activity of the flavonoid 3-hydroxylase (F3H), an enzyme involved in the formation of 3-hydroxyanthocyanins, which also competes for the available flavanones. Is the F3H inhibited, e.g in prohexadione-calcium treated Malus [PMID 12667486] or naturally absent or suppressed in certain genotypes the flavanone 4-reductase directs the substrate flow towards the 3-deoxyanthocyanin biosynthesis as no flavan-3,4-diols are available for the dihydroflavonol 4-reductase to act on. The specific anthocyanidin synthase activity which converts the flavanones (here apiforol) to the 3-deoxyanthocyanidins, i.e. apigeninidin has been shown to be expressed in petals of Sinningia but has not yet been purified and characterized. The final step in the pathway is the formation of the 5-O-glucosides which is catalyzed by the 3-deoxyanthocyanin 5-Oglucosyltransferase. This enzyme has been identified and biochemically characterized in petals of Sinningia cardinalis and shown to be very specific for the 3-deoxyanthocyanidins luteolinidin and apigeninidin (this pathway) because it did not accept any other flavonoid substrates (flavonols, flavones, flavanones, 3-hydroxyanthocyanidins) [PMID 20458497]. It has been classified as an UGT88 enzyme, a phylogenetic clade which involves anthocyanidin 5,3-O-glycosyltransferase (see rose anthocyanin biosynthesis I (via cyanidin 5-O-β-D-glucoside)) [PMID 15944692] and chalcone 4'-O-glucosyltransferase (see aurone biosynthesis) [PMID 16832053].
